# Rgs14
Organism: Rattus norvegicus (translated from human by orthology)
Identifier: O08773
Protein name: Regulator of G protein signaling 14

Regulation collected from pathway and interaction resources:
Rap1a (Ras-related protein Rap-1A) activates Rgs14 [HPRD, KEGG, SPIKE; PMID 10926822, 16189514]
Rap1b (Ras-related protein Rap-1b) activates Rgs14 [HPRD, KEGG, SPIKE; PMID 10926822, 16189514]
Prkaca activates Rgs14 [HPRD, PhosphoNetworks, PhosphoPoint, PhosphoSite, SIGNOR, Wang, iPTMnet, phosphoELM; PMID 12534294]
Signalling regulators without a cited paper, each acts on Rgs14: Prkx [HPRD, PhosphoSite, phosphoELM]
Signalling regulators without a cited paper, each activates Rgs14: Snrk [PhosphoNetworks, Wang]; Terf2ip [KEGG]
A0A8I6AMA1 induces transcription of Rgs14 [HTRI, HTRIdb, DoRothEA confidence D; PMID 16093321]
Phosphorylation at Ser258 by Prkaca [SIGNOR; PMID 12534294]; Prkaca [HPRD, KEA, PhosphoNetworks, PhosphoSite, SIGNOR, phosphoELM; PMID 12534294]; Prkx [HPRD, PhosphoSite, phosphoELM]
Phosphorylation at Ser261 by Prkaca [SIGNOR; PMID 12534294]
Phosphorylation at Thr494 by Prkaca [SIGNOR; PMID 12534294]; Prkaca [HPRD, KEA, PhosphoSite, SIGNOR, phosphoELM; PMID 12534294]; Prkx [HPRD, PhosphoSite, phosphoELM]
Binding partners, no direction known: Gnai1 [BioGRID, HINT, HPRD, InnateDB, IntAct, Lit-BM-17, SPIKE; PMID 11976690, 11387333, 17603074, 19899154, 21115486, 21388199, 22383884, 33961781, 23250758, 21988832, 26186194, 16189514]; Gnai2 [HPRD, SPIKE; PMID 11387333, 16189514]; Gnai3 [HINT, HPRD, HuRI, IntAct, Lit-BM-17; PMID 11387333, 33961781, 21988832, 32296183, 26186194]; Hras [DIP, InnateDB; PMID 24441586, 23250758]; Traf2 [HPRD, SPIKE; PMID 16189514, 16713569]